Carotenoid biosynthesis - Paracoccidioides lutzii Pb01
KEGG pathway pbl00906
Organism: Paracoccidioides lutzii Pb01 (Eukaryotes > Fungi > Ascomycetes > Eurotiomycetes)
Genes are placed on KEGG's reference pathway by orthology. The organism may not use every step.
Only part of this genome's gene assignments is listed here.
Class: Metabolism > Metabolism of terpenoids and polyketides

[Neurosporaxanthin biosynthesis, fungi, lycopene => neurosporaxanthin (module M01042, partly present)]
Step 1: Lycopene => 3,4-Dehydrolycopene. Reaction R07518.
Step 2: 3,4-Dehydrolycopene => Torulene. Reaction R10508.
Step 3: Torulene => 4'-Apo-beta,psi-caroten-4'-al. Torulene + Oxygen <=> 4'-Apo-beta,psi-caroten-4'-al + 3-Methyl-2-butenal (R09782, EC 1.13.11.59). Catalysed by torulene dioxygenase: PAAG_08792.
Step 4: 4'-Apo-beta,psi-caroten-4'-al => Neurosporaxanthin. 4'-Apo-beta,psi-caroten-4'-al + NAD+ + H2O <=> Neurosporaxanthin + NADH + H+ (R09783, EC 1.2.1.82). Catalysed by beta-apo-4'-carotenal oxygenase: PAAG_06961.
